Protein sumoylation in Boletus reticuloceps

Class: Protein modification. Proteins placed by automatic annotation (unreviewed entries).

Other members. Genes: JVT61DRAFT_9466 (A0A8I2YGE2), JVT61DRAFT_995 (A0A8I2YR43), JVT61DRAFT_5527 (A0A8I2YX74)
